Peptidoglycan biosynthesis in Pseudidiomarina halophila

Class: Cell wall biogenesis. Proteins placed by automatic annotation (unreviewed entries).

Member: D-alanine--D-alanine ligase (EC 6.3.2.4). Genes: ddl (CWI69_08405, A0A432XWD1)
  2 D-alanine + ATP = D-alanyl-D-alanine + ADP + phosphate + H(+) [RHEA:11224]
Member: UDP-N-acetylmuramate dehydrogenase (EC 1.3.1.98). Genes: murB (CWI69_05975, A0A432Y254)
  UDP-N-acetyl-alpha-D-muramate + NADP(+) = UDP-N-acetyl-3-O-(1-carboxyvinyl)-alpha-D-glucosamine + NADPH + H(+) [RHEA:12248]
Member: UDP-N-acetylmuramoyl-L-alanine--D-glutamate ligase (EC 6.3.2.9). Genes: murD (CWI69_08385, A0A432XWC4)
  UDP-N-acetyl-alpha-D-muramoyl-L-alanine + D-glutamate + ATP = UDP-N-acetyl-alpha-D-muramoyl-L-alanyl-D-glutamate + ADP + phosphate + H(+) [RHEA:16429]
Member: UDP-N-acetylglucosamine 1-carboxyvinyltransferase (EC 2.5.1.7). Genes: murA (CWI69_08245, A0A432XWC6)
  phosphoenolpyruvate + UDP-N-acetyl-alpha-D-glucosamine = UDP-N-acetyl-3-O-(1-carboxyvinyl)-alpha-D-glucosamine + phosphate [RHEA:18681]
Member: UDP-N-acetylmuramate--L-alanine ligase (EC 6.3.2.8). Genes: murC (CWI69_08400, A0A432XWB4)
  UDP-N-acetyl-alpha-D-muramate + L-alanine + ATP = UDP-N-acetyl-alpha-D-muramoyl-L-alanine + ADP + phosphate + H(+) [RHEA:23372]
Member: UDP-N-acetylmuramoyl-L-alanyl-D-glutamate--2,6-diaminopimelate ligase (EC 6.3.2.13). Genes: murE (CWI69_08370, A0A432XWE7)
  UDP-N-acetyl-alpha-D-muramoyl-L-alanyl-D-glutamate + meso-2,6-diaminopimelate + ATP = UDP-N-acetyl-alpha-D-muramoyl-L-alanyl-gamma-D-glutamyl-meso-2,6-diaminopimelate + ADP + phosphate + H(+) [RHEA:23676]
Member: peptidoglycan glycosyltransferase (EC 2.4.99.28). Genes: mrcB (CWI69_10915, A0A432XS20), CWI69_09565 (A0A432XTC6), ftsW (CWI69_08390, A0A432XWJ0), mrdB (CWI69_01535, A0A432XZK2)
  [GlcNAc-(1->4)-Mur2Ac(oyl-L-Ala-gamma-D-Glu-L-Lys-D-Ala-D-Ala)](n)-di-trans,octa-cis-undecaprenyl diphosphate + beta-D-GlcNAc-(1->4)-Mur2Ac(oyl-L-Ala-gamma-D-Glu-L-Lys-D-Ala-D-Ala)-di-trans,octa-cis-undecaprenyl diphosphate = [GlcNAc-(1->4)-Mur2Ac(oyl-L-Ala-gamma-D-Glu-L-Lys-D-Ala-D-Ala)](n+1)-di-trans,octa-cis-undecaprenyl diphosphate + di-trans,octa-cis-undecaprenyl diphosphate + H(+) [RHEA:23708]
Member: UDP-N-acetylmuramoyl-tripeptide--D-alanyl-D-alanine ligase (EC 6.3.2.10). Genes: murF (CWI69_08375, A0A432XWD0)
  D-alanyl-D-alanine + UDP-N-acetyl-alpha-D-muramoyl-L-alanyl-gamma-D-glutamyl-meso-2,6-diaminopimelate + ATP = UDP-N-acetyl-alpha-D-muramoyl-L-alanyl-gamma-D-glutamyl-meso-2,6-diaminopimeloyl-D-alanyl-D-alanine + ADP + phosphate + H(+) [RHEA:28374]
Member: phospho-N-acetylmuramoyl-pentapeptide-transferase (EC 2.7.8.13). Genes: mraY (CWI69_08380, A0A432XWR5)
  UDP-N-acetyl-alpha-D-muramoyl-L-alanyl-gamma-D-glutamyl-meso-2,6-diaminopimeloyl-D-alanyl-D-alanine + di-trans,octa-cis-undecaprenyl phosphate = di-trans,octa-cis-undecaprenyl diphospho-N-acetyl-alpha-D-muramoyl-L-alanyl-D-glutamyl-meso-2,6-diaminopimeloyl-D-alanyl-D-alanine + UMP [RHEA:28386]
Member: undecaprenyldiphospho-muramoylpentapeptide beta-N-acetylglucosaminyltransferase (EC 2.4.1.227). Genes: murG (CWI69_08395, A0A432XWP4)
  di-trans,octa-cis-undecaprenyl diphospho-N-acetyl-alpha-D-muramoyl-L-alanyl-D-glutamyl-meso-2,6-diaminopimeloyl-D-alanyl-D-alanine + UDP-N-acetyl-alpha-D-glucosamine = di-trans,octa-cis-undecaprenyl diphospho-[N-acetyl-alpha-D-glucosaminyl-(1->4)]-N-acetyl-alpha-D-muramoyl-L-alanyl-D-glutamyl-meso-2,6-diaminopimeloyl-D-alanyl-D-alanine + UDP + H(+) [RHEA:31227]
Other members. Genes: ftsI (CWI69_08365, A0A432XWB8), mviN (CWI69_00540, A0A432XZ00), CWI69_01520 (A0A432XZI4), mrdA (CWI69_01540, A0A432XZJ7)
